Organism: Brassica oleracea
Source: MapMan bin assignment (PLAZA 5.0)

Pyruvate decarboxylase (4):
BolC9t60196H, BolC9t57417H, BolC2t06020H, BolC1t05484H

Alcohol dehydrogenase (2):
BolC6t40149H, BolC6t38278H

Aldehyde dehydrogenase (3):
BolC8t49930H, BolC5t30997H, BolC8t49856H

MapMan bin: Carbohydrate metabolism > fermentation > acetic acid biosynthesis
Identifier: 3.11.1
Parent bin: Carbohydrate metabolism > fermentation
Child terms with annotated genes: Carbohydrate metabolism > fermentation > acetic acid biosynthesis > pyruvate decarboxylase (PDC) (4); Carbohydrate metabolism > fermentation > acetic acid biosynthesis > alcohol dehydrogenase (ADH) (2); Carbohydrate metabolism > fermentation > acetic acid biosynthesis > aldehyde dehydrogenase (ALDH2B) (3)
